Selenocompound metabolism - Bradyrhizobium yuanmingense CB1024
KEGG pathway byu00450
Organism: Bradyrhizobium yuanmingense CB1024 (Prokaryotes > Bacteria > Alphaproteobacteria > Hyphomicrobiales)
The steps and any description are KEGG's general ones. This genome's genes are matched to them by orthology.
Only part of this genome's gene assignments is listed here.
Class: Metabolism > Metabolism of other amino acids

Reactions:
- Selenate => Adenylyl selenate. ATP + Selenate <=> Diphosphate + Adenylyl selenate (R04929, EC 2.7.7.4). Catalysed by bifunctional enzyme CysN/CysC: cysC (N2605_29710).
- L-Selenocystathionine => Selenohomocysteine. L-Selenocystathionine + H2O <=> Selenohomocysteine + Ammonia + Pyruvate (R04941, EC 4.4.1.13). Catalysed by cysteine-S-conjugate beta-lyase: metC (N2605_16485).
- L-Selenomethionine => Methaneselenol. L-Selenomethionine + H2O <=> Methaneselenol + Ammonia + 2-Oxobutanoate (R04770, EC 4.4.1.11). Catalysed by methionine-gamma-lyase: N2605_23190.
